Organism: Gossypium hirsutum
Source: MapMan bin assignment (PLAZA 5.0)

Scaffold component (6):
Gohir.A06G137800 Gohir.A06G196800 Gohir.A10G041500 Gohir.D06G143000 Gohir.D06G204300 Gohir.D10G042300

Core adapter component (2):
Gohir.A03G216700 Gohir.D02G238300

COP10-DET1 module (4):
Gohir.D06G111300, Gohir.D04G150300, Gohir.A06G103100, Gohir.A04G110100

Substrate adaptor activities (24):
Gohir.A01G171100, Gohir.A03G206300, Gohir.A04G132000, Gohir.A05G221400, Gohir.A06G032640, Gohir.A07G203800, Gohir.A08G008000, Gohir.A10G010500, Gohir.A11G095100, Gohir.A11G152500, Gohir.A12G036100, Gohir.A12G234800, Gohir.D01G162100, Gohir.D02G227700, Gohir.D04G168600, Gohir.D05G224100, Gohir.D06G032700, Gohir.D07G209800, Gohir.D08G018000, Gohir.D10G010200, Gohir.D11G100100, Gohir.D11G159400, Gohir.D12G036500, Gohir.D12G235900

MapMan bin: Protein homeostasis > ubiquitin-proteasome system > ubiquitin-fold protein conjugation > Cullin-based ubiquitylation complexes > CUL4-DDB1 E3 ubiquitin ligase complexes
Identifier: 19.2.2.8.3
Parent bin: Protein homeostasis > ubiquitin-proteasome system > ubiquitin-fold protein conjugation > Cullin-based ubiquitylation complexes
Child terms with annotated genes: Protein homeostasis > ubiquitin-proteasome system > ubiquitin-fold protein conjugation > Cullin-based ubiquitylation complexes > CUL4-DDB1 E3 ubiquitin ligase complexes > scaffold component CUL4 (6); Protein homeostasis > ubiquitin-proteasome system > ubiquitin-fold protein conjugation > Cullin-based ubiquitylation complexes > CUL4-DDB1 E3 ubiquitin ligase complexes > core adapter component DDB1 (2); Protein homeostasis > ubiquitin-proteasome system > ubiquitin-fold protein conjugation > Cullin-based ubiquitylation complexes > CUL4-DDB1 E3 ubiquitin ligase complexes > COP10-DET1 module (4); Protein homeostasis > ubiquitin-proteasome system > ubiquitin-fold protein conjugation > Cullin-based ubiquitylation complexes > CUL4-DDB1 E3 ubiquitin ligase complexes > substrate adaptor activities (24)
